# N-Glycan biosynthesis - Moschus berezovskii (Chinese forest musk deer)
KEGG pathway mbez00510
Organism: Moschus berezovskii (Chinese forest musk deer) (Eukaryotes > Animals > Mammals > Artiodactyla)
Projected from a reference pathway through KEGG orthologs, so not all of it need apply to this organism.
Class: Metabolism > Glycan biosynthesis and metabolism

N-glycans or asparagine-linked glycans are major constituents of glycoproteins in eukaryotes. N-glycans are covalently attached to asparagine with the consensus sequence of Asn-X-Ser/Thr by an N-glycosidic bond, GlcNAc b1- Asn. Biosynthesis of N-glycans begins on the cytoplasmic face of the ER membrane with the transferase reaction of UDP-GlcNAc and the lipid-like precursor P-Dol (dolichol phosphate) to generate GlcNAc a1- PP-Dol. After sequential addition of monosaccharides by ALG glycosyltransferases, the N-glycan precursor is attached by the OST (oligosaccharyltransferase) complex to the polypeptide chain that is being synthesized and translocated through the ER membrane. The protein-bound N-glycan precursor is subsequently trimmed, extended, and modified in the ER and Golgi by a complex series of reactions catalyzed by membrane-bound glycosidases and glycosyltransferases. N-glycans thus synthesized are classified into three types: high-mannose type, complex type, and hybrid type. Defects in N-glycan biosynthesis lead to a variety of human diseases known as congenital disorders of glycosylation.

[N-glycan precursor biosynthesis (module M00055, complete in this genome)]
Step 1: Dolichyl phosphate => N-Acetyl-D-glucosaminyldiphosphodolichol. UDP-N-acetyl-alpha-D-glucosamine + Dolichyl phosphate <=> UMP + N-Acetyl-D-glucosaminyldiphosphodolichol (R05969, EC 2.7.8.15). Catalysed by UDP-N-acetylglucosamine--dolichyl-phosphate N-acetylglucosaminephosphotransferase: DPAGT1 (129554406).
Step 2: N-Acetyl-D-glucosaminyldiphosphodolichol => N,N'-Chitobiosyldiphosphodolichol. UDP-N-acetyl-D-glucosamine + N-Acetyl-D-glucosaminyldiphosphodolichol <=> UDP + N,N'-Chitobiosyldiphosphodolichol (R05970, EC 2.4.1.141). Catalysed by beta-1,4-N-acetylglucosaminyltransferase: ALG13 (129564380); beta-1,4-N-acetylglucosaminyltransferase: ALG14 (129541685).
Step 3: N,N'-Chitobiosyldiphosphodolichol => (GlcNAc)2 (Man)1 (PP-Dol)1. GDP-D-mannose + N,N'-Chitobiosyldiphosphodolichol <=> GDP + G00003 (R05972, EC 2.4.1.142). Catalysed by beta-1,4-mannosyltransferase: ALG1 (129545353).
Step 4: (GlcNAc)2 (Man)1 (PP-Dol)1 => (GlcNAc)2 (Man)2 (PP-Dol)1. GDP-D-mannose + G00003 <=> GDP + G00004 (R05973, EC 2.4.1.132). Catalysed by alpha-1,3/alpha-1,6-mannosyltransferase: ALG2 (129556860).
Step 5: (GlcNAc)2 (Man)2 (PP-Dol)1 => (GlcNAc)2 (Man)3 (PP-Dol)1. GDP-D-mannose + G00004 <=> GDP + G00005 (R06238, EC 2.4.1.257). Catalysed by alpha-1,3/alpha-1,6-mannosyltransferase: ALG2.
Step 6: (GlcNAc)2 (Man)3 (PP-Dol)1 => (GlcNAc)2 (Man)4 (PP-Dol)1. G00005 + GDP-D-mannose <=> G10526 + GDP (R06127, EC 2.4.1.131). Catalysed by alpha-1,2-mannosyltransferase: ALG11 (129556300).
Step 7: (GlcNAc)2 (Man)4 (PP-Dol)1 => (GlcNAc)2 (Man)5 (PP-Dol)1. G10526 + GDP-D-mannose <=> G00006 + GDP (R06128, EC 2.4.1.131). Catalysed by alpha-1,2-mannosyltransferase: ALG11.
Step 8: (GlcNAc)2 (Man)5 (PP-Dol)1 => (GlcNAc)2 (Man)6 (PP-Dol)1. Dolichyl phosphate D-mannose + G00006 <=> Dolichyl phosphate + G10595 (R06258, EC 2.4.1.258). Catalysed by alpha-1,3-mannosyltransferase: ALG3 (129550836).
Step 9: (GlcNAc)2 (Man)6 (PP-Dol)1 => (GlcNAc)2 (Man)7 (PP-Dol)1. Dolichyl phosphate D-mannose + G10595 <=> Dolichyl phosphate + G10596 (R06259, EC 2.4.1.259). Catalysed by alpha-1,2-mannosyltransferase: ALG9 (129554319).
Step 10: (GlcNAc)2 (Man)7 (PP-Dol)1 => (GlcNAc)2 (Man)8 (PP-Dol)1. Dolichyl phosphate D-mannose + G10596 <=> Dolichyl phosphate + G10597 (R06260, EC 2.4.1.260). Catalysed by alpha-1,6-mannosyltransferase: ALG12 (129536448).
Step 11: (GlcNAc)2 (Man)8 (PP-Dol)1 => (GlcNAc)2 (Man)9 (PP-Dol)1. Dolichyl phosphate D-mannose + G10597 <=> Dolichyl phosphate + G00007 (R06261, EC 2.4.1.261). Catalysed by alpha-1,2-mannosyltransferase: ALG9.
Step 12: From the substrate of step 1: Dolichyl phosphate => Dolichyl beta-D-glucosyl phosphate. UDP-glucose + Dolichyl phosphate <=> UDP + Dolichyl beta-D-glucosyl phosphate (R01005, EC 2.4.1.117). Catalysed by dolichyl-phosphate beta-glucosyltransferase: ALG5 (129556322).
Step 13: Dolichyl beta-D-glucosyl phosphate + (GlcNAc)2 (Man)9 (PP-Dol)1 => (Glc)1 (GlcNAc)2 (Man)9 (PP-Dol)1. Dolichyl D-glucosyl phosphate + G00007 <=> Dolichyl phosphate + G10598 (R06262, EC 2.4.1.267). Catalysed by alpha-1,3-glucosyltransferase: ALG6 (129540577).
Step 14: (Glc)1 (GlcNAc)2 (Man)9 (PP-Dol)1 => (Glc)2 (GlcNAc)2 (Man)9 (PP-Dol)1. Dolichyl D-glucosyl phosphate + G10598 <=> Dolichyl phosphate + G10599 (R06263, EC 2.4.1.265). Catalysed by alpha-1,3-glucosyltransferase: ALG8 (129549040).
Step 15: (Glc)2 (GlcNAc)2 (Man)9 (PP-Dol)1 => (Glc)3 (GlcNAc)2 (Man)9 (PP-Dol)1. Dolichyl D-glucosyl phosphate + G10599 <=> Dolichyl phosphate + G00008 (R06264, EC 2.4.1.256). Catalysed by alpha-1,2-glucosyltransferase: ALG10 (129536770).

[N-glycan biosynthesis, complex type (module M00075, complete in this genome)]
Step 1: (GlcNAc)3 (Man)5 (Asn)1 => (GlcNAc)3 (Man)3 (Asn)1. G00013 + 2 H2O <=> G00014 + 2 alpha-D-Mannose (R05984, EC 3.2.1.114). Catalysed by alpha-mannosidase II: MAN2A2 (129550300), MAN2A1 (129558808).
Step 2: (GlcNAc)3 (Man)3 (Asn)1 => (GlcNAc)4 (Man)3 (Asn)1. UDP-N-acetyl-D-glucosamine + G00014 <=> UDP + G00015 (R05985, EC 2.4.1.143). Catalysed by alpha-1,6-mannosyl-glycoprotein beta-1,2-N-acetylglucosaminyltransferase: MGAT2 (129562395).
Step 3: (GlcNAc)4 (Man)3 (Asn)1 => (GlcNAc)5 (Man)3 (Asn)1. UDP-N-acetyl-D-glucosamine + G00015 <=> UDP + G00019 (R05986, EC 2.4.1.144). Catalysed by beta-1,4-mannosyl-glycoprotein beta-1,4-N-acetylglucosaminyltransferase: MGAT3 (129537063).
Step 4: From the product of step 2: (GlcNAc)4 (Man)3 (Asn)1 => (GlcNAc)5 (Man)3 (Asn)1. UDP-N-acetyl-D-glucosamine + G00015 <=> UDP + G00020 (R05987, EC 2.4.1.145). Catalysed by alpha-1,3-mannosylglycoprotein beta-1,4-N-acetylglucosaminyltransferase A/B: MGAT4A (129539037), MGAT4B (129559449).
Step 5: (GlcNAc)5 (Man)3 (Asn)1 => (GlcNAc)6 (Man)3 (Asn)1. UDP-N-acetyl-D-glucosamine + G00020 <=> UDP + G00021 (R05991, EC 2.4.1.155). Catalysed by alpha-1,3(6)-mannosylglycoprotein beta-1,6-N-acetyl-glucosaminyltransferase: MGAT5 (129538435); mannosyl alpha-1,6-glycoprotein beta-1,6-N-acetyl-glucosaminyltransferase, isozyme B: MGAT5B (129544677).
Step 6: (GlcNAc)6 (Man)3 (Asn)1 => (GlcNAc)7 (Man)3 (Asn)1. UDP-N-acetyl-D-glucosamine + G00021 <=> UDP + G00022 (R05992, EC 2.4.1.201). Catalysed by alpha-1,3-mannosylglycoprotein beta-1,4-N-acetylglucosaminyltransferase C: MGAT4C (129537233).
Step 7: From the product of step 2: (GlcNAc)4 (Man)3 (Asn)1 => Core fucose. GDP-L-fucose + G00015 <=> GDP + Core fucose (R05988, EC 2.4.1.68). Catalysed by glycoprotein 6-alpha-L-fucosyltransferase: FUT8 (129563281).
Step 8: Core fucose => (Gal)2 (GlcNAc)4 (LFuc)1 (Man)3 (Asn)1. 2 UDP-D-galactose + Core fucose <=> 2 UDP + G00017 (R05989, EC 2.4.1.38). Catalysed by beta-1,4-galactosyltransferase 1: B4GALT1 (129556931); beta-1,4-galactosyltransferase 2: B4GALT2 (129540710); beta-1,4-galactosyltransferase 3: B4GALT3 (129540816).
Step 9: (Gal)2 (GlcNAc)4 (LFuc)1 (Man)3 (Asn)1 => DS 3. 2 CMP-N-acetylneuraminate + G00017 <=> 2 CMP + DS 3 (R05990, EC 2.4.3.1). Catalysed by beta-galactoside alpha-2,6-sialyltransferase (sialyltransferase 1): ST6GAL1 (129544635).

[N-glycan precursor trimming (module M00073, complete in this genome)]
Step 1: (Glc)3 (GlcNAc)2 (Man)9 (Asn)1 => (Glc)2 (GlcNAc)2 (Man)9 (Asn)1. H2O + G00009 <=> beta-D-Glucose + G00171 (R05979, EC 3.2.1.106). Catalysed by mannosyl-oligosaccharide glucosidase: MOGS (129539429).
Step 2: (Glc)2 (GlcNAc)2 (Man)9 (Asn)1 => (Glc)1 (GlcNAc)2 (Man)9 (Asn)1. H2O + G00171 <=> D-Glucose + G00010 (R05980, EC 3.2.1.207). Catalysed by mannosyl-oligosaccharide alpha-1,3-glucosidase: GANAB (129548864).
Step 3: (Glc)1 (GlcNAc)2 (Man)9 (Asn)1 => (GlcNAc)2 (Man)9 (Asn)1. H2O + G00010 <=> D-Glucose + G00011 (R05981, EC 3.2.1.207). Catalysed by mannosyl-oligosaccharide alpha-1,3-glucosidase: GANAB.
Step 4: (GlcNAc)2 (Man)9 (Asn)1 => (GlcNAc)2 (Man)8 (Asn)1. H2O + G00011 <=> D-Mannose + G10694 (R06722, EC 3.2.1.209). Catalysed by endoplasmic reticulum Man9GlcNAc2 1,2-alpha-mannosidase: MAN1B1 (129539240), 129539648.
Step 5: (GlcNAc)2 (Man)8 (Asn)1 => (GlcNAc)2 (Man)5 (Asn)1. G10694 + 3 H2O <=> G00012 + 3 D-Mannose (R12479, EC 3.2.1.113). Catalysed by mannosyl-oligosaccharide alpha-1,2-mannosidase: MAN1C1 (129538449), MAN1A2 (129541696), MAN1A1 (129561319).

[Further reactions]
- (Glc)3 (GlcNAc)2 (Man)9 (PP-Dol)1 + Protein asparagine => Dolichyl diphosphate + (Glc)3 (GlcNAc)2 (Man)9 (Asn)1. Protein asparagine + G00008 <=> Dolichyl diphosphate + G00009 (R05976, EC 2.4.99.18). Catalysed by dolichyl-diphosphooligosaccharide---protein glycosyltransferase: STT3B (129548190), STT3A (129548957), 129555216; dolichyl-diphosphooligosaccharide---protein glycosyltransferase subunit 1 (ribophorin I): RPN1 (129547677), 129556859; dolichyl-diphosphooligosaccharide---protein glycosyltransferase subunit 2 (ribophorin II): RPN2 (129563232); dolichyl-diphosphooligosaccharide---protein glycosyltransferase subunit DAD1/OST2: DAD1 (129562831); dolichyl-diphosphooligosaccharide---protein glycosyltransferase subunit DDOST/WBP1: DDOST (129537617); dolichyl-diphosphooligosaccharide---protein glycosyltransferase subunit MAGT1/TUSC3: 129541511, TUSC3 (129549350), MAGT1 (129564270); oligosaccharyltransferase complex subunit OSTC: 129539461, OSTC (129561907); transmembrane protein 258: TMEM258 (129548887), 129554020; dolichyl-diphosphooligosaccharide--protein glycosyltransferase subunit KCP2: KRTCAP2 (129541473).
- Dolichol => Dolichyl phosphate. CTP + Dolichol <=> CDP + Dolichyl phosphate (R01018, EC 2.7.1.108). Catalysed by dolichol kinase: DOLK (129539092).
- GDP-mannose + Dolichyl phosphate => Dolichyl phosphate D-mannose. GDP-mannose + Dolichyl phosphate <=> GDP + Dolichyl phosphate D-mannose (R01009, EC 2.4.1.83). Catalysed by dolichol-phosphate mannosyltransferase: DPM1 (129535077); dolichol phosphate-mannose biosynthesis regulatory protein: DPM2 (129539734); dolichol-phosphate mannosyltransferase subunit 3: DPM3 (129541058), 129551576.
- (GlcNAc)2 (Man)5 (Asn)1 => (GlcNAc)3 (Man)5 (Asn)1. UDP-N-acetyl-D-glucosamine + G00012 <=> UDP + G00013 (R05983, EC 2.4.1.101). Catalysed by alpha-1,3-mannosyl-glycoprotein beta-1,2-N-acetylglucosaminyltransferase: MGAT1 (129558695).
- Dolichyl diphosphate => Dolichyl phosphate. Dolichyl diphosphate + H2O <=> Dolichyl phosphate + Orthophosphate (R01004, EC 3.6.1.43). Catalysed by dolichyldiphosphatase: DOLPP1 (129538971).
- Polyprenol => Dolichol. Dolichol + NADP+ <=> Polyprenol + NADPH + H+ (R12299, EC 1.3.1.94). Catalysed by 3-oxo-5-alpha-steroid 4-dehydrogenase 3 / polyprenol reductase: SRD5A3 (129561777).
- Polyprenol => ditrans,polycis-Polyprenal. Polyprenol + NAD+ <=> ditrans,polycis-Polyprenal + NADH + H+ (R13402, EC 1.1.1.441). Catalysed by polyprenol dehydrogenase [NAD(P)H]: DHRSX (129534920).
- ditrans,polycis-Polyprenal => Dolichal. Dolichal + NADP+ <=> ditrans,polycis-Polyprenal + NADPH + H+ (R13444, EC 1.3.1.94). Catalysed by 3-oxo-5-alpha-steroid 4-dehydrogenase 3 / polyprenol reductase: SRD5A3.
- Dolichal => Dolichol. Dolichol + NADP+ <=> Dolichal + NADPH + H+ (R13403, EC 1.1.1.441). Catalysed by polyprenol dehydrogenase [NAD(P)H]: DHRSX.

[Interactions and regulation (reference wiring, genes placed by orthology)]
- MAN1B1/129539648 [MAN1B] is linked to MAN1C1/MAN1A2/MAN1A1 (relation type not given).
- MAN1C1/MAN1A2/MAN1A1 is linked to MGAT1 (relation type not given).

[Other genes on the map]
- ST6GAL2 (129540046): beta-galactoside alpha-2,6-sialyltransferase 2 [K00779; EC 2.4.3.1]

[Modules complete in this genome]
- N-glycan precursor biosynthesis (M00055)
- N-glycosylation by oligosaccharyltransferase (M00072)
- N-glycan precursor trimming (M00073)
- N-glycan biosynthesis, complex type (M00075)
